One subsystem of EMBL GEMs Pacificimonas flava JLT2015, a genome-scale metabolic model of Pacificimonas flava JLT2015: 16 reactions and 11 genes.
The model file names no subsystems; reactions are grouped by the subsystem or pathway that their identifiers have in BiGG, VMH, KEGG or MetaCyc, so a group may be only a fragment of its pathway.

1. Adenosylhomocysteinase, EC 3.3.1.1
   S-Adenosyl-L-homocysteine + H2O ⇌ Adenosine + L-Homocysteine  (cytosol)
   Genes: WP_008603109.1

2. Methionine synthase, EC 2.1.1.13
   5-Methyltetrahydrofolate + L-Homocysteine → H+ + L-Methionine + 5,6,7,8-Tetrahydrofolate  (cytosol)
   Genes: WP_008600776.1

3. Methionine adenosyltransferase, EC 2.5.1.6
   ATP + H2O + L-Methionine → S-Adenosyl-L-methionine + Phosphate + Diphosphate  (cytosol)
   Genes: WP_008602086.1

4. Methionine g lyase, EC 4.4.1.11
   H2O + L-Methionine → 2-Oxobutanoate + Ammonium + Methanethiol  (cytosol)
   Genes: WP_051051244.1

5. Methionine oxidation (spontaneous)
   Hydrogen peroxide + L-Methionine → H2O + L-Methionine Sulfoxide  (cytosol)
   Genes: none (spontaneous)

6. L-methionine-S-oxide reductase, EC 1.8.4.14
   L-Methionine Sulfoxide + Reduced thioredoxin → H2O + L-Methionine + Oxidized thioredoxin  (cytosol)
   Genes: WP_008601101.1 or (WP_008601101.1 and WP_008603089.1)

7. Methionine oxidation 2 (spontaneous)
   Hydrogen peroxide + L-Methionine → H2O + L-methionine-R-sulfoxide  (cytosol)
   Genes: none (spontaneous)

8. L-methionine-R-sulfoxide reductase, EC 1.8.4.14
   L-methionine-R-sulfoxide + Reduced thioredoxin → H2O + L-Methionine + Oxidized thioredoxin  (cytosol)
   Genes: WP_008601101.1 or WP_038281586.1 or (WP_008603089.1 and WP_038281586.1)

9. METS, EC 2.1.1.13
   5-Methyltetrahydrofolate + L-Homocysteine → L-Methionine + 5,6,7,8-Tetrahydrofolate  (cytosol)
   Genes: WP_008600776.1

10. Homoserine O trans acetylase, EC 2.3.1.31
   Acetyl-CoA + L-Homoserine ⇌ CoA + O Acetyl L homoserine  (cytosol)
   Genes: WP_051051214.1 or (WP_008600406.1 and WP_051051214.1)

11. Metb1, EC 2.5.1.48
   L-Cysteine + O Acetyl L homoserine → Acetate + L-Cystathionine + H+  (cytosol)

12. Cystathionine g lyase, EC 4.4.1.1
   L-Cystathionine + H2O → 2-Oxobutanoate + L-Cysteine + Ammonium  (cytosol)
   Genes: WP_051051244.1

13. O-succinylhomoserine lyase (L-cysteine), EC 2.5.1.48
   L-Cysteine + O-Succinyl-L-homoserine → L-Cystathionine + H+ + Succinate  (cytosol)
   Genes: WP_008601724.1 and WP_051051244.1

14. Cystathionine b-lyase, EC 4.4.1.8
   L-Cystathionine + H2O → L-Homocysteine + Ammonium + Pyruvate  (cytosol)
   Genes: WP_078056208.1

15. Homoserine O-succinyltransferase, EC 2.3.1.46
   L-Homoserine + Succinyl-CoA → CoA + O-Succinyl-L-homoserine  (cytosol)

16. O succinylhomoserine lyase  elimination   reversible, EC 4.2.99.9
   H2O + O-Succinyl-L-homoserine → 2-Oxobutanoate + H+ + Ammonium + Succinate  (cytosol)
   Genes: WP_008601724.1 and WP_051051244.1

Genes: WP_008603109.1, WP_051051244.1, WP_078056208.1, WP_051051214.1, WP_008600406.1, WP_008602086.1, WP_008600776.1, WP_008601101.1, WP_008603089.1, WP_038281586.1, WP_008601724.1

Subsystem: Methionine Metabolism